One subsystem of KBase model GCF_000219175.1, a genome-scale metabolic model of Candidatus Moranella endobia PCIT: 3 reactions and 3 genes.
The model file names no subsystems; reactions are grouped by the subsystem or pathway that their identifiers have in BiGG, VMH, KEGG or MetaCyc, so a group may be only a fragment of its pathway.

1. zinc transport via ABC system, EC 3.A.1.15.-, 7.2.2.s
   H2O [cytosol] + ATP [cytosol] + Zn2+ [extracellular space] → ADP [cytosol] + Phosphate [cytosol] + Zn2+ [cytosol] + H+ [cytosol]
   Genes: MEPCIT_RS00610 and MEPCIT_RS00605 and MEPCIT_RS00615

2. ATP phosphohydrolase (ferric-ion-transporting), EC 3.6.3.30, 7.2.2.e
   H2O [cytosol] + ATP [cytosol] + fe3 [extracellular space] → ADP [cytosol] + Phosphate [cytosol] + H+ [cytosol] + fe3 [cytosol]

3. copper uptake
   Cu2+ [extracellular space] → Cu2+ [cytosol]

Subsystem: Inorganic Ion Transport and Metabolism